# Lipid metabolism > phytosterol biosynthesis > phytosterol C4-demethylation complex > sterone ketoreductase component SKR

Organism: Sequoiadendron giganteum
Source: MapMan bin assignment (PLAZA 5.0)

Genes assigned to this bin (9):
SEGI_04659, SEGI_06488, SEGI_10834, SEGI_19369, SEGI_23385, SEGI_24996, SEGI_31711, SEGI_37998, SEGI_39033

Identifier: 5.5.2.4
Parent bin: Lipid metabolism > phytosterol biosynthesis > phytosterol C4-demethylation complex
